EMBL GEMs Arthrobacter rhombi B Ar 00 02: Vitamins and Cofactor Biosynthesis
Organism: Arthrobacter rhombi B Ar 00 02
3 reactions and 3 genes.
The model file names no subsystems; reactions are grouped by the subsystem or pathway that their identifiers have in BiGG, VMH, KEGG or MetaCyc, so a group may be only a fragment of its pathway.

1. Acyl Carrier Protein Synthase, EC 3.6.1.-
   CoA + H2O → 2 H+ + Pantetheine 4'-phosphate + Adenosine 3',5'-bisphosphate  (cytosol)
   Genes: WP_086998022.1

2. 2C-methyl-D-erythritol 2,4 cyclodiphosphate dehydratase
   2-C-methyl-D-erythritol 2,4-cyclodiphosphate + H+ + Ferredoxin (reduced form 4:2) → 1-hydroxy-2-methyl-2-(E)-butenyl 4-diphosphate + H2O + Ferredoxin (oxidized form 4:2)  (cytosol)
   Genes: WP_087000904.1

3. Phosphopantothenate-cysteine ligase, EC 6.3.2.5
   D-4'-Phosphopantothenate + CTP + L-Cysteine → N-((R)-4-Phosphopantothenoyl)-L-cysteine + CDP + H+ + Phosphate  (cytosol)
   Genes: WP_087000715.1

Genes: WP_086998022.1, WP_087000904.1, WP_087000715.1